Coenzyme F0 biosynthesis in Mycobacterium parascrofulaceum ATCC BAA-614

Class: Cofactor biosynthesis. Proteins placed by automatic annotation (unreviewed entries).

Member: 5-amino-6-(D-ribitylamino)uracil--L-tyrosine 4-hydroxyphenyl transferase (EC 2.5.1.147); 7,8-didemethyl-8-hydroxy-5-deazariboflavin synthase (EC 4.3.1.32). Genes: cofH (HMPREF0591_5105, D5PG11)
  5-amino-6-(D-ribitylamino)uracil + L-tyrosine + S-adenosyl-L-methionine = 5-amino-5-(4-hydroxybenzyl)-6-(D-ribitylimino)-5,6-dihydrouracil + 2-iminoacetate + 5'-deoxyadenosine + L-methionine + H(+) [RHEA:55200]
  5-amino-5-(4-hydroxybenzyl)-6-(D-ribitylimino)-5,6-dihydrouracil + S-adenosyl-L-methionine = 7,8-didemethyl-8-hydroxy-5-deazariboflavin + 5'-deoxyadenosine + L-methionine + NH4(+) + H(+) [RHEA:55204]
